A KEGG organism pathway
Organism: Thermus oshimai (Prokaryotes > Bacteria > Deinococcota > Thermus)
Derived from the reference map by orthology, which does not show that the pathway is active here.

Reaction sequence 1:
Step 1: 5-Phospho-alpha-D-ribose 1-diphosphate + L-Glutamine => 5-Phosphoribosylamine. 5-Phosphoribosylamine + Diphosphate + L-Glutamate <=> L-Glutamine + 5-Phospho-alpha-D-ribose 1-diphosphate + H2O (R01072, EC 2.4.2.14). Catalysed by amidophosphoribosyltransferase: Theos_0330.
Step 2: 5-Phosphoribosylamine => 5'-Phosphoribosylglycinamide. ATP + 5-Phosphoribosylamine + Glycine <=> ADP + Orthophosphate + 5'-Phosphoribosylglycinamide (R04144, EC 6.3.4.13). Catalysed by phosphoribosylamine---glycine ligase: Theos_0588.
Step 3: 5'-Phosphoribosylglycinamide => 5'-Phosphoribosyl-N-formylglycinamide. 10-Formyltetrahydrofolate + 5'-Phosphoribosylglycinamide <=> Tetrahydrofolate + 5'-Phosphoribosyl-N-formylglycinamide (R04325, EC 2.1.2.2). Catalysed by phosphoribosylglycinamide formyltransferase 1: Theos_0587.
Step 4: 5'-Phosphoribosyl-N-formylglycinamide => 2-(Formamido)-N1-(5'-phosphoribosyl)acetamidine. ATP + 5'-Phosphoribosyl-N-formylglycinamide + L-Glutamine + H2O <=> ADP + Orthophosphate + 2-(Formamido)-N1-(5'-phosphoribosyl)acetamidine + L-Glutamate (R04463, EC 6.3.5.3). Catalysed by phosphoribosylformylglycinamidine synthase subunit PurS: Theos_0326; phosphoribosylformylglycinamidine synthase subunit PurQ / glutaminase: Theos_0327; phosphoribosylformylglycinamidine synthase subunit PurL: Theos_0329.
Step 5: 2-(Formamido)-N1-(5'-phosphoribosyl)acetamidine => Aminoimidazole ribotide. ATP + 2-(Formamido)-N1-(5'-phosphoribosyl)acetamidine <=> ADP + Orthophosphate + Aminoimidazole ribotide (R04208, EC 6.3.3.1). Catalysed by phosphoribosylformylglycinamidine cyclo-ligase: Theos_1973.
Step 6: Aminoimidazole ribotide => 5-Carboxyamino-1-(5-phospho-D-ribosyl)imidazole. ATP + Aminoimidazole ribotide + HCO3- <=> ADP + Orthophosphate + 5-Carboxyamino-1-(5-phospho-D-ribosyl)imidazole (R07404, EC 6.3.4.18). Catalysed by 5-(carboxyamino)imidazole ribonucleotide synthase: Theos_0734.
Step 7: 5-Carboxyamino-1-(5-phospho-D-ribosyl)imidazole <=> 1-(5-Phospho-D-ribosyl)-5-amino-4-imidazolecarboxylate (R07405, EC 5.4.99.18). Catalysed by 5-(carboxyamino)imidazole ribonucleotide mutase: Theos_0735.
Step 8: 1-(5-Phospho-D-ribosyl)-5-amino-4-imidazolecarboxylate <=> 1-(5'-Phosphoribosyl)-5-amino-4-(N-succinocarboxamide)-imidazole. ATP + 1-(5-Phospho-D-ribosyl)-5-amino-4-imidazolecarboxylate + L-Aspartate <=> ADP + Orthophosphate + 1-(5'-Phosphoribosyl)-5-amino-4-(N-succinocarboxamide)-imidazole (R04591, EC 6.3.2.6). Catalysed by phosphoribosylaminoimidazole-succinocarboxamide synthase: Theos_0325.
Step 9: 1-(5'-Phosphoribosyl)-5-amino-4-(N-succinocarboxamide)-imidazole <=> 1-(5'-Phosphoribosyl)-5-amino-4-imidazolecarboxamide. 1-(5'-Phosphoribosyl)-5-amino-4-(N-succinocarboxamide)-imidazole <=> Fumarate + 1-(5'-Phosphoribosyl)-5-amino-4-imidazolecarboxamide (R04559, EC 4.3.2.2). Catalysed by adenylosuccinate lyase: Theos_0322.
Step 10: 1-(5'-Phosphoribosyl)-5-amino-4-imidazolecarboxamide => 1-(5'-Phosphoribosyl)-5-formamido-4-imidazolecarboxamide. 10-Formyltetrahydrofolate + 1-(5'-Phosphoribosyl)-5-amino-4-imidazolecarboxamide <=> Tetrahydrofolate + 1-(5'-Phosphoribosyl)-5-formamido-4-imidazolecarboxamide (R04560, EC 2.1.2.3). Catalysed by phosphoribosylaminoimidazolecarboxamide formyltransferase / IMP cyclohydrolase: Theos_0942.
Step 11: 1-(5'-Phosphoribosyl)-5-formamido-4-imidazolecarboxamide <=> IMP. IMP + H2O <=> 1-(5'-Phosphoribosyl)-5-formamido-4-imidazolecarboxamide (R01127, EC 3.5.4.10). Catalysed by phosphoribosylaminoimidazolecarboxamide formyltransferase / IMP cyclohydrolase: Theos_0942.

Reaction sequence 2:
Step 1: IMP => Xanthosine 5'-phosphate. IMP + NAD+ + H2O <=> Xanthosine 5'-phosphate + NADH + H+ (R01130, EC 1.1.1.205). Catalysed by IMP dehydrogenase: Theos_1632.
Step 2: Xanthosine 5'-phosphate => GMP. ATP + Xanthosine 5'-phosphate + Ammonia <=> AMP + Diphosphate + GMP (R01230, EC 6.3.5.2). Catalysed by GMP synthase (glutamine-hydrolysing): Theos_0652. Alternatively: ATP + Xanthosine 5'-phosphate + L-Glutamine + H2O <=> AMP + Diphosphate + GMP + L-Glutamate (R01231, EC 6.3.5.2). Catalysed by GMP synthase (glutamine-hydrolysing): Theos_0652.
Step 3: GMP <=> GDP. ATP + GMP <=> ADP + GDP (R00332, EC 2.7.4.8). Catalysed by guanylate kinase: Theos_0639.
Step 4: GDP <=> GTP. ATP + GDP <=> ADP + GTP (R00330, EC 2.7.4.6). Catalysed by nucleoside-diphosphate kinase: Theos_2156.

Reaction sequence 3:
Step 1: IMP => N6-(1,2-Dicarboxyethyl)-AMP. GTP + IMP + L-Aspartate <=> GDP + Orthophosphate + N6-(1,2-Dicarboxyethyl)-AMP (R01135, EC 6.3.4.4). Catalysed by adenylosuccinate synthase: Theos_2108.
Step 2: N6-(1,2-Dicarboxyethyl)-AMP => AMP. N6-(1,2-Dicarboxyethyl)-AMP <=> Fumarate + AMP (R01083, EC 4.3.2.2). Catalysed by adenylosuccinate lyase: Theos_0322.
Step 3: AMP <=> ADP. ATP + AMP <=> 2 ADP (R00127, EC 2.7.4.3). Catalysed by adenylate kinase: Theos_0298.
Step 4: ADP <=> ATP. ATP + NDP <=> ADP + Nucleoside triphosphate (R00331, EC 2.7.4.6). Catalysed by nucleoside-diphosphate kinase: Theos_2156.

Reaction sequence 4:
Step 1: ADP => dADP. dADP + Thioredoxin disulfide + H2O <=> Thioredoxin + ADP (R02017, EC 1.17.4.1). Catalysed by ribonucleoside-diphosphate reductase alpha chain: Theos_0365, Theos_1645, Theos_2351; ribonucleoside-diphosphate reductase beta chain: Theos_1540, Theos_2350.
Step 2: dADP <=> dATP. ATP + dADP <=> ADP + dATP (R01137, EC 2.7.4.6). Catalysed by nucleoside-diphosphate kinase: Theos_2156.
Step 3: New starting compound: GDP => dGDP. dGDP + Thioredoxin disulfide + H2O <=> GDP + Thioredoxin (R02019, EC 1.17.4.1). Catalysed by ribonucleoside-diphosphate reductase alpha chain: Theos_0365, Theos_1645, Theos_2351; ribonucleoside-diphosphate reductase beta chain: Theos_1540, Theos_2350.
Step 4: dGDP <=> dGTP. ATP + dGDP <=> ADP + dGTP (R01857, EC 2.7.4.6). Catalysed by nucleoside-diphosphate kinase: Theos_2156.
Step 5: New starting compound: CDP => dCDP. dCDP + Thioredoxin disulfide + H2O <=> Thioredoxin + CDP (R02024, EC 1.17.4.1). Catalysed by ribonucleoside-diphosphate reductase alpha chain: Theos_0365, Theos_1645, Theos_2351; ribonucleoside-diphosphate reductase beta chain: Theos_1540, Theos_2350.
Step 6: dCDP => dCTP. ATP + dCDP <=> ADP + dCTP (R02326, EC 2.7.4.6). Catalysed by nucleoside-diphosphate kinase: Theos_2156.
Step 7: New starting compound: UDP => dUDP. dUDP + Thioredoxin disulfide + H2O <=> Thioredoxin + UDP (R02018, EC 1.17.4.1). Catalysed by ribonucleoside-diphosphate reductase alpha chain: Theos_0365, Theos_1645, Theos_2351; ribonucleoside-diphosphate reductase beta chain: Theos_1540, Theos_2350.
Step 8: dUDP => dUTP. ATP + dUDP <=> ADP + dUTP (R02331, EC 2.7.4.6). Catalysed by nucleoside-diphosphate kinase: Theos_2156.

Reaction sequence 5 (genes listed for only part of it):
Step 1: AMP => IMP. Reaction R00181. No gene is listed for this step.
Step 2: IMP => Inosine. IMP + H2O <=> Inosine + Orthophosphate (R01126, EC 3.1.3.5). Catalysed by 5'/3'-nucleotidase: Theos_2179, Theos_2343; 5'-nucleotidase / UDP-sugar diphosphatase: Theos_0516.
Step 3: From the substrate of step 1: AMP => Adenosine. AMP + H2O <=> Adenosine + Orthophosphate (R00183, EC 3.1.3.5). Catalysed by 5'/3'-nucleotidase: Theos_2179, Theos_2343; 5'-nucleotidase / UDP-sugar diphosphatase: Theos_0516.
Step 4: Adenosine => Inosine. Adenosine + H2O <=> Inosine + Ammonia (R01560, EC 3.5.4.4). Catalysed by purine-nucleoside/S-methyl-5'-thioadenosine phosphorylase / adenosine deaminase: Theos_1968.
Step 5: Inosine <=> Hypoxanthine. Inosine + Orthophosphate <=> Hypoxanthine + alpha-D-Ribose 1-phosphate (R01863, EC 2.4.2.1). Catalysed by purine-nucleoside phosphorylase: Theos_0788; purine-nucleoside phosphorylase: Theos_1794; purine-nucleoside/S-methyl-5'-thioadenosine phosphorylase / adenosine deaminase: Theos_1968.
Step 6: Hypoxanthine => Xanthine. Reaction R01768 or R01769. No gene is listed for this step.
Step 7: Xanthine => Urate. Reaction R02103 or R02107. No gene is listed for this step.

Reaction sequence 6 (genes listed for only part of it):
Step 1: GMP => Guanosine. GMP + H2O <=> Guanosine + Orthophosphate (R01227, EC 3.1.3.5). Catalysed by 5'/3'-nucleotidase: Theos_2179, Theos_2343; 5'-nucleotidase / UDP-sugar diphosphatase: Theos_0516.
Step 2: Guanosine <=> Guanine. Guanosine + Orthophosphate <=> Guanine + alpha-D-Ribose 1-phosphate (R02147, EC 2.4.2.1). Catalysed by purine-nucleoside phosphorylase: Theos_0788; purine-nucleoside phosphorylase: Theos_1794; purine-nucleoside/S-methyl-5'-thioadenosine phosphorylase / adenosine deaminase: Theos_1968.
Step 3: Guanine => Xanthine. Reaction R01676. No gene is listed for this step.
Step 4: Xanthine => Urate. Reaction R02103 or R02107. No gene is listed for this step.

Further reactions:
* D-Ribose 5-phosphate => 5-Phospho-alpha-D-ribose 1-diphosphate. ATP + D-Ribose 5-phosphate <=> AMP + 5-Phospho-alpha-D-ribose 1-diphosphate (R01049, EC 2.7.6.1). Catalysed by ribose-phosphate pyrophosphokinase: Theos_0395, Theos_0655.
* 1-(5'-Phosphoribosyl)-5-amino-4-imidazolecarboxamide <=> 5-Amino-4-imidazolecarboxyamide. 1-(5'-Phosphoribosyl)-5-amino-4-imidazolecarboxamide + Diphosphate <=> 5-Amino-4-imidazolecarboxyamide + 5-Phospho-alpha-D-ribose 1-diphosphate (R04378, EC 2.4.2.7). Catalysed by adenine phosphoribosyltransferase: Theos_0359, Theos_0360.
* Hypoxanthine => IMP. IMP + Diphosphate <=> Hypoxanthine + 5-Phospho-alpha-D-ribose 1-diphosphate (R01132, EC 2.4.2.8). Catalysed by hypoxanthine phosphoribosyltransferase: Theos_2111.
* Adenine <=> Deoxyadenosine. Deoxyadenosine + Orthophosphate <=> Adenine + 2-Deoxy-D-ribose 1-phosphate (R02557, EC 2.4.2.1). Catalysed by purine-nucleoside phosphorylase: Theos_0788; purine-nucleoside phosphorylase: Theos_1794.
* Deoxyadenosine => dAMP. ATP + Deoxyadenosine <=> ADP + dAMP (R02089, EC 2.7.1.76). Catalysed by deoxyadenosine/deoxycytidine kinase: Theos_1716.
* dAMP <=> dADP. ATP + dAMP <=> ADP + dADP (R01547, EC 2.7.4.3). Catalysed by adenylate kinase: Theos_0298.
* dAMP <=> Deoxyadenosine. dAMP + H2O <=> Deoxyadenosine + Orthophosphate (R02088, EC 3.1.3.5). Catalysed by 5'/3'-nucleotidase: Theos_2179, Theos_2343; 5'-nucleotidase / UDP-sugar diphosphatase: Theos_0516.
* Deoxyinosine <=> Hypoxanthine. Deoxyinosine + Orthophosphate <=> Hypoxanthine + 2-Deoxy-D-ribose 1-phosphate (R02748, EC 2.4.2.1). Catalysed by purine-nucleoside phosphorylase: Theos_0788; purine-nucleoside phosphorylase: Theos_1794.
* AMP <=> Adenine. AMP + Diphosphate <=> Adenine + 5-Phospho-alpha-D-ribose 1-diphosphate (R00190, EC 2.4.2.7). Catalysed by adenine phosphoribosyltransferase: Theos_0359, Theos_0360.
* Adenosine <=> Adenine. Adenosine + Orthophosphate <=> Adenine + alpha-D-Ribose 1-phosphate (R01561, EC 2.4.2.1). Catalysed by purine-nucleoside phosphorylase: Theos_0788; purine-nucleoside phosphorylase: Theos_1794; purine-nucleoside/S-methyl-5'-thioadenosine phosphorylase / adenosine deaminase: Theos_1968.
* Xanthine => Xanthosine 5'-phosphate. Xanthosine 5'-phosphate + Diphosphate <=> Xanthine + 5-Phospho-alpha-D-ribose 1-diphosphate (R02142, EC 2.4.2.8). Catalysed by hypoxanthine phosphoribosyltransferase: Theos_2111.
* Xanthosine 5'-phosphate => Xanthosine. Xanthosine 5'-phosphate + H2O <=> Xanthosine + Orthophosphate (R02719, EC 3.1.3.5). Catalysed by 5'/3'-nucleotidase: Theos_2179, Theos_2343; 5'-nucleotidase / UDP-sugar diphosphatase: Theos_0516.
* Xanthosine <=> Xanthine. Xanthosine + Orthophosphate <=> Xanthine + alpha-D-Ribose 1-phosphate (R02297, EC 2.4.2.1). Catalysed by purine-nucleoside phosphorylase: Theos_0788; purine-nucleoside phosphorylase: Theos_1794.
* P1,P4-Bis(5'-adenosyl)tetraphosphate => ATP. P1,P4-Bis(5'-adenosyl)tetraphosphate + H2O <=> ATP + AMP (R00184, EC 3.6.1.61). Catalysed by diadenosine hexaphosphate hydrolase (ATP-forming): Theos_0154.
* Guanine => GMP. GMP + Diphosphate <=> Guanine + 5-Phospho-alpha-D-ribose 1-diphosphate (R01229, EC 2.4.2.8). Catalysed by hypoxanthine phosphoribosyltransferase: Theos_2111.
* dGTP => dGMP. dGTP + H2O <=> dGMP + Diphosphate (R01855, EC 3.6.1.-). Catalysed by XTP/dITP diphosphohydrolase: Theos_0315.
* dGMP <=> Deoxyguanosine. dGMP + H2O <=> Deoxyguanosine + Orthophosphate (R01968, EC 3.1.3.5). Catalysed by 5'/3'-nucleotidase: Theos_2179, Theos_2343; 5'-nucleotidase / UDP-sugar diphosphatase: Theos_0516.
* dGMP <=> dGDP. ATP + dGMP <=> ADP + dGDP (R02090, EC 2.7.4.8). Catalysed by guanylate kinase: Theos_0639.
* N6-Succino-2-amino-2'-deoxyadenylate => dZMP. N6-Succino-2-amino-2'-deoxyadenylate <=> dZMP + Fumarate (R12851, EC 4.3.2.2). Catalysed by adenylosuccinate lyase: Theos_0322.
* dZMP => dZDP. dZMP + ATP <=> dZDP + ADP (R12852, EC 2.7.4.8). Catalysed by guanylate kinase: Theos_0639.
* dZDP => dZTP. dZDP + ATP <=> dZTP + ADP (R12853, EC 2.7.4.6). Catalysed by nucleoside-diphosphate kinase: Theos_2156.
* Deoxyguanosine <=> Guanine. Deoxyguanosine + Orthophosphate <=> Guanine + 2-Deoxy-D-ribose 1-phosphate (R01969, EC 2.4.2.1). Catalysed by purine-nucleoside phosphorylase: Theos_0788; purine-nucleoside phosphorylase: Theos_1794.
* dGTP => Deoxyguanosine. dGTP + H2O <=> Deoxyguanosine + Triphosphate (R01856, EC 3.1.5.1). Catalysed by dGTPase: Theos_0668.
* GTP => Guanosine 3'-diphosphate 5'-triphosphate. ATP + GTP <=> AMP + Guanosine 3'-diphosphate 5'-triphosphate (R00429, EC 2.7.6.5). Catalysed by GTP diphosphokinase / guanosine-3',5'-bis(diphosphate) 3'-diphosphatase: Theos_0054.
* Guanosine 3'-diphosphate 5'-triphosphate <=> Guanosine 3',5'-bis(diphosphate). Guanosine 3'-diphosphate 5'-triphosphate + H2O <=> Guanosine 3',5'-bis(diphosphate) + Orthophosphate (R03409, EC 3.6.1.11, 3.6.1.40). Catalysed by exopolyphosphatase / guanosine-5'-triphosphate,3'-diphosphate pyrophosphatase: Theos_2382.
* Guanosine 3',5'-bis(diphosphate) <=> GDP. Guanosine 3',5'-bis(diphosphate) + H2O <=> GDP + Diphosphate (R00336, EC 3.1.7.2). Catalysed by GTP diphosphokinase / guanosine-3',5'-bis(diphosphate) 3'-diphosphatase: Theos_0054.
* IDP <=> ITP. ATP + IDP <=> ADP + ITP (R00722, EC 2.7.4.6). Catalysed by nucleoside-diphosphate kinase: Theos_2156.
* ITP => IMP. ITP + H2O <=> IMP + Diphosphate (R00720, EC 3.6.1.66). Catalysed by XTP/dITP diphosphohydrolase: Theos_0315.
* ADP-ribose => D-Ribose 5-phosphate. ADP-ribose + H2O <=> AMP + D-Ribose 5-phosphate (R01054, EC 3.6.1.13, 3.6.1.-). Catalysed by ADP-ribose diphosphatase: Theos_0622, Theos_0756.
* alpha-D-Ribose 1-phosphate <=> D-Ribose 5-phosphate (R01057, EC 5.4.2.2, 5.4.2.7). Catalysed by phosphoglucomutase: Theos_2164; phosphopentomutase: Theos_0211.
* XTP => Xanthosine 5'-phosphate. XTP + H2O <=> Xanthosine 5'-phosphate + Diphosphate (R02720, EC 3.6.1.66). Catalysed by XTP/dITP diphosphohydrolase: Theos_0315.
* dIDP <=> dITP. ATP + dIDP <=> ADP + dITP (R03530, EC 2.7.4.6). Catalysed by nucleoside-diphosphate kinase: Theos_2156.
* dITP => 2'-Deoxyinosine 5'-phosphate. dITP + H2O <=> 2'-Deoxyinosine 5'-phosphate + Diphosphate (R03531, EC 3.6.1.66). Catalysed by XTP/dITP diphosphohydrolase: Theos_0315.
* 2',3'-Cyclic AMP => 3'-AMP. 2',3'-Cyclic AMP + H2O <=> 3'-AMP (R03537, EC 3.1.4.16). Catalysed by 2',3'-cyclic-nucleotide 2'-phosphodiesterase: Theos_2393; 2',3'-cyclic-nucleotide 2'-phosphodiesterase / phosphoenolpyruvate phosphatase: Theos_0882.
* 3'-AMP => Adenosine. 3'-AMP + H2O <=> Adenosine + Orthophosphate (R01562, EC 3.1.3.6). Catalysed by 5'/3'-nucleotidase: Theos_2179, Theos_2343.
* 2',3'-Cyclic GMP => Guanosine 3'-phosphate. 2',3'-Cyclic GMP + H2O <=> Guanosine 3'-phosphate (R05135, EC 3.1.4.16). Catalysed by 2',3'-cyclic-nucleotide 2'-phosphodiesterase: Theos_2393; 2',3'-cyclic-nucleotide 2'-phosphodiesterase / phosphoenolpyruvate phosphatase: Theos_0882.
* Guanosine 3'-phosphate => Guanosine. Guanosine 3'-phosphate + H2O <=> Guanosine + Orthophosphate (R02148, EC 3.1.3.6). Catalysed by 5'/3'-nucleotidase: Theos_2179, Theos_2343.
* Sulfate => Adenylyl sulfate. ATP + Sulfate <=> Diphosphate + Adenylyl sulfate (R00529, EC 2.7.7.4). Catalysed by sulfate adenylyltransferase: Theos_2304.

Compounds on the reference map, across all species:
ATP; ADP; CO2; Ammonia; AMP; GDP; Glycine; DNA; GTP; RNA; Glyoxylate; 3'-Phosphoadenylyl sulfate; Adenosine 3',5'-bisphosphate; Sulfate; L-Glutamine; ITP; Urea; IDP; D-Ribose 5-phosphate; 5-Phospho-alpha-D-ribose 1-diphosphate; IMP; dATP; GMP; Adenine; Carbamoyl phosphate; dADP; Oxalate; Adenosine; Adenylyl sulfate; Guanine; Hypoxanthine; dGTP; HCO3-; Inosine; ADP-ribose; Deoxyguanosine; dAMP; dGDP; dGMP; Urate; Xanthine; Guanosine; Allantoate; Deoxyadenosine; 3',5'-Cyclic AMP; (S)-Ureidoglycolate; alpha-D-Ribose 1-phosphate; Xanthosine 5'-phosphate; XTP; Oxalureate; 3',5'-Cyclic GMP; Guanosine 3',5'-bis(diphosphate); P1,P4-Bis(5'-adenosyl)tetraphosphate; P1,P4-Bis(5'-guanosyl) tetraphosphate; dIDP; dITP; 3'-AMP; Oxamate; Xanthosine; (S)-Ureidoglycine; (R)(-)-Allantoin; (S)-Allantoin; 2',3'-Cyclic AMP; N-Formiminoglycine; 5-Phosphoribosylamine; Aminoimidazole ribotide; Adenosine tetraphosphate; Inosine 5'-tetraphosphate; N6-(1,2-Dicarboxyethyl)-AMP; 5'-Phosphoribosylglycinamide; 5-Amino-4-imidazolecarboxyamide; 5'-Phosphoribosyl-N-formylglycinamide; P1,P4-Bis(5'-xanthosyl) tetraphosphate; Guanosine 3'-diphosphate 5'-triphosphate; 2-(Formamido)-N1-(5'-phosphoribosyl)acetamidine; 1-(5'-Phosphoribosyl)-5-amino-4-imidazolecarboxamide; 1-(5'-Phosphoribosyl)-5-formamido-4-imidazolecarboxamide; 1-(5-Phospho-D-ribosyl)-5-amino-4-imidazolecarboxylate; 1-(5'-Phosphoribosyl)-5-amino-4-(N-succinocarboxamide)-imidazole; 5-Aminoimidazole; Deoxyinosine; Urate-3-ribonucleoside; 5-Ureido-4-imidazole carboxylate; 5-Amino-4-imidazole carboxylate; Acetyl adenylate; Guanosine 3'-phosphate; 2',3'-Cyclic GMP; Imidazolone; 2'-Deoxyinosine 5'-phosphate; P1,P3-Bis(5'-adenosyl) triphosphate; 5'-Benzoylphosphoadenosine; 5'-Butyrylphosphoinosine; 5-Hydroxyisourate; 5-Hydroxy-2-oxo-4-ureido-2,5-dihydro-1H-imidazole-5-carboxylate; 5-Carboxyamino-1-(5-phospho-D-ribosyl)imidazole; N6-Succino-2-amino-2'-deoxyadenylate; dZMP; dZDP; dZTP; 8-Hydroxyadenine; 2,8-Dihydroxyadenine

The pathway described above: Purine metabolism - Thermus oshimai
KEGG pathway tos00230
Class: Metabolism > Nucleotide metabolism

Modules complete in this genome:
* De novo purine biosynthesis, PRPP + glutamine => IMP (M00048)
* Adenine ribonucleotide biosynthesis, IMP => ADP,ATP (M00049)
* Guanine ribonucleotide biosynthesis, IMP => GDP,GTP (M00050)
* Deoxyribonucleotide biosynthesis, ADP/GDP/CDP/UDP => dATP/dGTP/dCTP/dUTP (M00053)
* PRPP biosynthesis, ribose-5P => PRPP (M00005)

Related pathways:
* Pentose phosphate pathway; Arginine biosynthesis; Alanine, aspartate and glutamate metabolism; Glycine, serine and threonine metabolism; Histidine metabolism; Glyoxylate and dicarboxylate metabolism; Thiamine metabolism; Riboflavin metabolism; Folate biosynthesis
